Organism: Mesohalobacter halotolerans. Proteins placed by automatic annotation (unreviewed entries).

Member: 6-carboxytetrahydropterin synthase (EC 4.1.2.50). Genes: FCN74_06375 (A0A4U5TRM7), queD (FCN74_10345, A0A4V6AL95)
  7,8-dihydroneopterin 3'-triphosphate + H2O = 6-carboxy-5,6,7,8-tetrahydropterin + triphosphate + acetaldehyde + 2 H(+) [RHEA:27966]
Member: 7-carboxy-7-deazaguanine synthase (EC 4.3.99.3). Genes: queE (FCN74_05030, A0A4U5TQE9)
  6-carboxy-5,6,7,8-tetrahydropterin + H(+) = 7-carboxy-7-carbaguanine + NH4(+) [RHEA:27974]

Pathway: 7-cyano-7-deazaguanine biosynthesis (purine metabolism) in Mesohalobacter halotolerans.
